One subsystem of 9838 (GEMsforTrophicLevels), a genome-scale metabolic model of Camelus dromedarius: 42 reactions and 49 genes.

reaction | equation | compartment | EC | gene rule | PMID
HMR_4239 | 2-oxoadipate + CoA + NAD+ => CO2 + glutaryl-CoA + NADH | mitochondria | 1.2.4.2 | DLST and OGDH and DLD | 10676873
Acyl Coenzyme A Dehydrogenase for Glutaryl Coenzyme A, Forming Trans-Delta-2-Glutaryl Coenzyme A | FAD + glutaryl-CoA => FADH2 + Trans-Delta-2-Glutaryl Coenzyme A | mitochondria | - | - | 16573641, 18348873, 16111821
Acyl Coenzyme A Dehydrogenase for Glutaryl Coenzyme A, Forming 3-Hydroxy-Glutaryl Coenzyme A | H2O + Trans-Delta-2-Glutaryl Coenzyme A => 3-Hydroxy-Glutaryl Coenzyme A | mitochondria | - | - | 16573641, 18348873, 16111821
Formation of 3-Hydroxy-Glutarate | H2O + 3-Hydroxy-Glutaryl Coenzyme A => CoA + H+ + 3-Hydroxy-Glutarate | mitochondria | - | - | 16573641, 18348873, 16111821
Formation of Glutaconyl Coenzyme A | FAD + glutaryl-CoA => FADH2 + Glutaconyl Coenzyme A | mitochondria | - | - | 16573641, 18348873, 16111821, 15922108
Formation of Glutaconic Acid | H2O + Glutaconyl Coenzyme A => CoA + H+ + Glutaconate | mitochondria | - | - | 16573641, 18348873, 16111821, 15922108
HMR_4596 | 2-oxoadipate + glutamate <=> AKG + L-2-aminoadipate | cytosol | 2.6.1.39 | AADAT | 8087205
HMR_6979 | AKG + N6,N6,N6-trimethyl-L-lysine + O2 => 3-hydroxy-N6,N6,N6-trimethyl-L-lysine + CO2 + succinate | cytosol | 1.14.11.8 | TMLHE | -
HMR_6980 | 3-hydroxy-N6,N6,N6-trimethyl-L-lysine + H+ => 4-trimethylammoniobutanal + glycine | cytosol | 2.1.2.1 | SHMT2 | -
HMR_6981 | 4-trimethylammoniobutanal + H2O + NAD+ => gamma-butyrobetaine + 2 H+ + NADH | cytosol | 1.2.1.47 | ALDH9A1 | -
HMR_6982 | AKG + gamma-butyrobetaine + O2 => CO2 + L-carnitine + succinate | cytosol | 1.4.11.1 | BBOX1 | -
HMR_6983 | [protein]-L-lysine + AKG + O2 => CO2 + procollagen-5-hydroxy-L-lysine + succinate | cytosol | 1.14.11.4 | CERCAM or PLOD2 or PLOD3 or PLOD1 | -
HMR_6984 | procollagen-5-hydroxy-L-lysine + UDP-galactose => 5-(D-galactosyloxy)-L-lysine-procollagen + H+ + UDP | cytosol | 2.4.1.50 | COLGALT2 or COLGALT1 or PLOD3 | -
HMR_6985 | 5-(D-galactosyloxy)-L-lysine-procollagen + UDP-glucose => 1,2-D-glucosyl-5-D-(galactosyloxy)-L-lysine-procollagen + H+ + UDP | cytosol | 2.4.1.66 | PLOD3 | -
HMR_4599 | 2-oxoadipate + H+ + lipoamide => CO2 + S-glutaryldihydrolipoamide | mitochondria | 1.2.4.2 | OGDH or OGDHL or DHTKD1 | 10676873
HMR_6415 | CoA + S-glutaryldihydrolipoamide => dihydrolipoamide + glutaryl-CoA | mitochondria | 2.3.1.61 | DLST | 9620315
HMR_4740 | 1-piperideine-6-carboxylate + H+ + H2O <=> 2-aminoadipate 6-semialdehyde | cytosol | 1.14.17.1 | - | 3443096, 7759508, 9763470
HMR_4737 | 2-aminoadipate 6-semialdehyde + H2O + NAD+ => 2 H+ + L-2-aminoadipate + NADH | cytosol | 1.2.1.31 | ALDH7A1 | 2160277
HMR_8017 | H2O + lysine + O2 => 6-amino-2-oxohexanoate + H+ + H2O2 + NH3 | peroxisome | - | - | -
HMR_8018 | 6-amino-2-oxohexanoate => delta1-piperideine-2-carboxylate + H2O | peroxisome | - | - | -
HMR_8019 | delta1-piperideine-2-carboxylate + H+ + NADH => L-pipecolate + NAD+ | peroxisome | - | - | -
HMR_8021 | L-pipecolate + O2 => 1-piperideine-6-carboxylate + H+ + H2O2 | peroxisome | 1.5.3.1, 1.5.3.7 | PIPOX | -
HMR_8025 | [protein]-L-lysine + SAM => H+ + histone-N6-methyl-L-lysine + SAH | nucleus | 2.1.1.43 | (KMT2D and KMT2C) or SETD7 or NSD2 or SETDB2 or EZH1 or KMT5C or SETD2 or KMT5B or ASH1L or EZH2 or KMT2E or NSD1 or DOT1L or EHMT2 or KMT2C or NSD3 or SUV39H1 or SETDB1 or SETD1B or KMT2A or SUV39H2 or EHMT1 or KMT5A | -
HMR_4241 | H+ + histone-N6-methyl-L-lysine + SAH <=> histone-L-lysine + SAM | nucleus | 2.1.1.43 | (KMT2D and KMT2C) or SETD7 or NSD2 or SETDB2 or EZH1 or KMT5C or SETD2 or KMT5B or ASH1L or EZH2 or KMT2E or NSD1 or DOT1L or SMYD3 or EHMT2 or KMT2C or NSD3 or SUV39H1 or SETDB1 or SETD1B or KMT2A or SUV39H2 or EHMT1 or KMT5A | -
HMR_8026 | histone-N6-methyl-L-lysine + SAM => [protein]-N6,N6-dimethyl-L-lysine + H+ + SAH | nucleus | 2.1.1.43 | (KMT2D and KMT2C) or SETD7 or NSD2 or SETDB2 or EZH1 or KMT5C or SETD2 or KMT5B or ASH1L or EZH2 or KMT2E or NSD1 or DOT1L or EHMT2 or KMT2C or NSD3 or SUV39H1 or SETDB1 or SETD1B or KMT2A or SUV39H2 or EHMT1 or KMT5A | -
HMR_8027 | [protein]-N6,N6-dimethyl-L-lysine + SAM => [protein]-N6,N6,N6-trimethyl-L-lysine + H+ + SAH | nucleus | 2.1.1.43 | (KMT2D and KMT2C) or SETD7 or NSD2 or SETDB2 or EZH1 or KMT5C or SETD2 or KMT5B or ASH1L or EZH2 or KMT2E or NSD1 or DOT1L or EHMT2 or KMT2C or NSD3 or SUV39H1 or SETDB1 or SETD1B or KMT2A or SUV39H2 or EHMT1 or KMT5A | -
HMR_8029 | [protein]-N6,N6,N6-trimethyl-L-lysine + H2O => H+ + N6,N6,N6-trimethyl-L-lysine + [protein] | endoplasmic reticulum | 3.4.21.89, 3.4.-.- | SPCS2 and ENSCDRG00005011205 and SEC11A and SEC11C and SPCS3 | -
Glycine Hydroxymethyltransferase, Mitochondrial | H+ + 3-hydroxy-N6,N6,N6-trimethyl-L-lysine => glycine + 4-trimethylammoniobutanal | mitochondria | 2.1.2.1 | SHMT2 | 627563
Hydroxylation of 2-Oxoadipate | 2-oxoadipate + H+ + NADH <=> NAD+ + 2-Hydroxyadipic Acid | cytosol | 1.1.1.172 | - | 21962087
Hydrolysis of Acetyl-Lysine | H2O + Acetyl-L-Lysine <=> acetate + lysine | cytosol | 3.5.1.17 | - | 21962087
HMR_6974 | [protein] + lysine => [protein]-L-lysine + H2O | cytosol | - | - | -
HMR 6975 | [protein]-L-lysine + SAM => [protein]-N6-methyl-L-lysine + H+ + SAH | cytosol | 2.1.1.43 | (KMT2D and KMT2C) or SETD7 or NSD2 or SETDB2 or KMT5C or SETD2 or KMT5B or ASH1L or KMT2E or NSD1 or DOT1L or SMYD3 or EHMT2 or KMT2C or NSD3 or SUV39H1 or SETDB1 or SETD1B or KMT2A or SUV39H2 or EHMT1 or KMT5A | -
S-Adenosyl-L-Methionine:Cytochrome-C-L-Lysine N6-Methyltransferase | [protein]-N6-methyl-L-lysine + SAM => [protein]-N6,N6-dimethyl-L-lysine + H+ + SAH | cytosol | 2.1.1.43 | (KMT2D and KMT2C) or SETD7 or NSD2 or SETDB2 or KMT5C or SETD2 or KMT5B or ASH1L or KMT2E or NSD1 or DOT1L or SMYD3 or EHMT2 or KMT2C or NSD3 or SUV39H1 or SETDB1 or SETD1B or KMT2A or SUV39H2 or EHMT1 or KMT5A | -
S-Adenosyl-L-Methionine:Cytochrome-C-L-Lysine N6-Methyltransferase | [protein]-N6,N6-dimethyl-L-lysine + SAM => [protein]-N6,N6,N6-trimethyl-L-lysine + H+ + SAH | cytosol | 2.1.1.43 | (KMT2D and KMT2C) or SETD7 or NSD2 or SETDB2 or KMT5C or SETD2 or KMT5B or ASH1L or KMT2E or NSD1 or DOT1L or SMYD3 or EHMT2 or KMT2C or NSD3 or SUV39H1 or SETDB1 or SETD1B or KMT2A or SUV39H2 or EHMT1 or KMT5A | -
Signal Peptidase I | [protein]-N6,N6,N6-trimethyl-L-lysine + H2O => [protein] + H+ + N6,N6,N6-trimethyl-L-lysine | cytosol | 3.4.21.89, 3.4.-.- | SPCS2 and ENSCDRG00005011205 and SEC11A and SEC11C and SPCS3 | -
Formation of Homocitrulline | carbamoyl-phosphate + lysine <=> H+ + Pi + Homocitrulline | cytosol | 2.1.3.8 | - | 21962087
Acetylation of Lysine | acetyl-CoA + lysine => CoA + H+ + Acetyl-L-Lysine | mitochondria | - | - | 21962087
HMR_4288 | AKG + H+ + lysine + NADPH => H2O + NADP+ + saccharopine | mitochondria | 1.5.1.8 | AASS | -
HMR_4667 | H2O + NAD+ + saccharopine => 2-aminoadipate 6-semialdehyde + glutamate + H+ + NADH | mitochondria | 1.5.1.9 | AASS or SCCPDH | 235294, 4774398
HMR_4739 | 2-aminoadipate 6-semialdehyde + H2O + NAD+ => 2 H+ + L-2-aminoadipate + NADH | mitochondria | 1.2.1.31 | ALDH7A1 | -
HMR_4597 | 2-oxoadipate + glutamate <=> AKG + L-2-aminoadipate | mitochondria | 2.6.1.39 | AADAT | 8087205
HMR_4668 | H2O + NADP+ + saccharopine => 2-aminoadipate 6-semialdehyde + glutamate + H+ + NADPH | mitochondria | 1.5.1.10 | AASS | 2117549

Genes: DLST, OGDH, DLD, KMT2D, KMT2C, SETD7, NSD2, SETDB2, EZH1, KMT5C, SETD2, KMT5B, ASH1L, EZH2, KMT2E, NSD1, DOT1L, SMYD3, EHMT2, NSD3, SUV39H1, SETDB1, SETD1B, KMT2A, SUV39H2, EHMT1, KMT5A, AASS, AADAT, OGDHL, DHTKD1, SCCPDH, ALDH7A1, SPCS2, ENSCDRG00005011205, SEC11A, SEC11C, SPCS3, TMLHE, SHMT2, ALDH9A1, BBOX1, CERCAM, PLOD2, PLOD3, PLOD1, COLGALT2, COLGALT1, PIPOX

Subsystem: Lysine metabolism